L-methionine biosynthesis via salvage pathway in Ameyamaea chiangmaiensis

Class: Amino-acid biosynthesis. Proteins placed by automatic annotation (unreviewed entries).

Sub-pathway: S-methyl-5-thio-alpha-D-ribose 1-phosphate from S-methyl-5'-thioadenosine (phosphorylase route)
Step 1 of 1: S-methyl-5'-thioadenosine phosphorylase (EC 2.4.2.28). Genes: mtnP (HUK82_06570, A0A850PCJ0)
  S-methyl-5'-thioadenosine + phosphate = 5-(methylsulfanyl)-alpha-D-ribose 1-phosphate + adenine [RHEA:11852]

Sub-pathway: L-methionine from S-methyl-5-thio-alpha-D-ribose 1-phosphate
Step 1 of 6: S-methyl-5-thioribose-1-phosphate isomerase (EC 5.3.1.23). Genes: mtnA (HUK82_15625, A0A850PBT8)
  5-(methylsulfanyl)-alpha-D-ribose 1-phosphate = 5-(methylsulfanyl)-D-ribulose 1-phosphate [RHEA:19989]
  5-deoxy-alpha-D-ribose 1-phosphate = 5-deoxy-D-ribulose 1-phosphate [RHEA:61296]
Step 3 of 6: acireductone synthase (EC 3.1.3.77). Genes: mtnC (HUK82_12670, A0A850PJF0)
  5-methylsulfanyl-2,3-dioxopentyl phosphate + H2O = 1,2-dihydroxy-5-(methylsulfanyl)pent-1-en-3-one + phosphate [RHEA:21700]
Step 5 of 6: acireductone dioxygenase (Fe(2+)-requiring) (EC 1.13.11.54); acireductone dioxygenase (Ni(2+)-requiring) (EC 1.13.11.53). Genes: mtnD (HUK82_12675, A0A850PHV9)
  1,2-dihydroxy-5-(methylsulfanyl)pent-1-en-3-one + O2 = 4-methylsulfanyl-2-oxobutanoate + formate + 2 H(+) [RHEA:24504]
  1,2-dihydroxy-5-(methylsulfanyl)pent-1-en-3-one + O2 = 3-(methylsulfanyl)propanoate + CO + formate + 2 H(+) [RHEA:14161]

Not placed at a step:
Other members. Genes: HUK82_12680 (A0A850PEY4)
